Organism: Pelovirga terrestris. Proteins placed by automatic annotation (unreviewed entries).

Sub-pathway: AMP from ADP
Step 1 of 1: adenylate kinase (EC 2.7.4.3). Genes: adk (ICT70_05940, A0A8J6R5F0)
  AMP + ATP = 2 ADP [RHEA:12973]

Sub-pathway: AMP from adenine
Step 1 of 1: adenine phosphoribosyltransferase (EC 2.4.2.7). Genes: apt (ICT70_00085, A0A8J6R4E9)
  AMP + diphosphate = 5-phospho-alpha-D-ribose 1-diphosphate + adenine [RHEA:16609]

Pathway: AMP biosynthesis via salvage pathway (purine metabolism) in Pelovirga terrestris.
